Carbohydrate-active enzymes of one genome, by CAZy family (locus or protein name [GenBank protein]).
Glycoside Hydrolases (GH) in 63 proteins; GlycosylTransferases (GT) in 45 proteins; Polysaccharide Lyases (PL) in 4 proteins; Carbohydrate Esterases (CE) in 5 proteins; Carbohydrate-Binding Modules (CBM) in 12 proteins

GH1
  GFC07_09030 [QGG23296.1]
  GFC07_08945 (AscB) [QGG23279.1]
  GFC07_10400 [QGG23553.1]
  GFC07_22815 [QGG25835.1]
  GFC07_02915 [QGG22188.1]
  GFC07_06460 (AscB) [QGG22821.1]
  GFC07_09960 [QGG23472.1]
  GFC07_07790 [QGG23069.1]
GH2
  GFC07_25755 [QGG26388.1]
  GFC07_01005 [QGG21836.1]
GH3
  GFC07_24130 (NagZ) [QGG26081.1]
  GFC07_06420 (BglX) [QGG22814.1]
  GFC07_08445 [QGG23192.1]
GH4
  GFC07_14145 [QGG24260.1]
  GFC07_13825 [QGG24201.1]
  GFC07_01430 [QGG21918.1]
  GFC07_16175 (MelA) [QGG24616.1]
  GFC07_25265 [QGG26297.1]
GH5+CBM35
  GFC07_09035 [QGG23297.1]
GH8
  GFC07_13110 (BcsZ) [QGG24067.1]
  GFC07_13150 [QGG24075.1]
GH13
  GFC07_16865 (TreC) [QGG24740.1]
  GFC07_02285 [QGG22073.1]
  GFC07_05470 (AmyA) [QGG22643.1]
  GFC07_13375 [QGG24118.1]
GH18
  GFC07_25100 [QGG26265.1]
GH23
  GFC07_04820 (EmtA) [QGG22529.1]
  GFC07_10665 (MltC) [QGG26637.1]
  GFC07_08050 (MltF) [QGG23121.1]
  GFC07_15875 [QGG24562.1]
  GFC07_18185 (SltY) [QGG24979.1]
GH23+CBM50+CBM50
  GFC07_19445 (MltD) [QGG25210.1]
GH24
  GFC07_24445 [QGG26141.1]
GH31
  GFC07_22840 [QGG25840.1]
  GFC07_13835 (YicI) [QGG24203.1]
GH32
  GFC07_21070 [QGG25521.1]
  GFC07_10020 [QGG26630.1]
GH36
  GFC07_14670 [QGG24357.1]
GH37
  GFC07_04800 (TreA) [QGG22525.1]
  GFC07_13045 (TreF) [QGG24055.1]
GH39
  GFC07_06105 [QGG22756.1]
GH42
  GFC07_20485 [QGG25409.1]
GH43
  GFC07_18875 [QGG25108.1]
GH43+CBM91
  GFC07_17420 [QGG24842.1]
  GFC07_11185 [QGG23698.1]
GH53
  GFC07_20480 [QGG25408.1]
GH77
  GFC07_12580 (MalQ) [QGG23964.1]
GH78
  GFC07_02520 [QGG22114.1]
GH102
  GFC07_09525 (MltA) [QGG23389.1]
GH103
  GFC07_08835 (MltB) [QGG23258.1]
GH104
  GFC07_26270 [QGG26480.1]
GH105
  GFC07_05315 [QGG22618.1]
GH186
  GFC07_23925 (MdoG) [QGG26748.1]
  GFC07_02825 (MdoD) [QGG22170.1]
GHnc
  GFC07_25600 [QGG26359.1]
  GFC07_13370 [QGG24117.1]
  GFC07_17285 [QGG24819.1]
  GFC07_24085 (YceG) [QGG26072.1]
GT2
  GFC07_13620 [QGG24164.1]
  GFC07_16220 (PgaC) [QGG24625.1]
  GFC07_13610 [QGG24162.1]
  GFC07_13170 (BcsA) [QGG24079.1]
  GFC07_13545 [QGG24150.1]
  GFC07_23930 (MdoH) [QGG26043.1]
  GFC07_25785 [QGG26394.1]
  GFC07_12890 (ArnC) [QGG24026.1]
  GFC07_13120 (BcsA) [QGG24069.1]
GT4
  GFC07_13605 [QGG24161.1]
  GFC07_06130 [QGG22760.1]
  GFC07_06020 [QGG22739.1]
  GFC07_06125 [QGG22759.1]
  GFC07_06110 [QGG22757.1]
  GFC07_06090 [QGG22753.1]
  GFC07_13600 [QGG24160.1]
  GFC07_06115 [QGG22758.1]
  GFC07_06025 [QGG22740.1]
GT4+GT4
  GFC07_06030 [QGG22741.1]
GT5
  GFC07_12630 (GlgA) [QGG23974.1]
GT9
  GFC07_24825 [QGG26214.1]
  GFC07_13595 (RfaQ) [QGG24159.1]
  GFC07_13570 (RfaC) [QGG24155.1]
  GFC07_13585 (fragment) [QGG24157.1]
  GFC07_13565 (RfaF) [QGG24154.1]
GT19
  GFC07_19290 (LpxB) [QGG25188.1]
GT20
  GFC07_05330 (OtsA) [QGG22621.1]
GT26
  GFC07_15130 (RffM) [QGG24436.1]
GT28
  GFC07_18775 (MurG) [QGG25088.1]
GT30
  GFC07_13615 [QGG24163.1]
GT35
  GFC07_12585 (MalP) [QGG23965.1]
  GFC07_23585 (GlgP) [QGG25982.1]
  GFC07_12625 [QGG23973.1]
GT51
  GFC07_12485 (MrcA) [QGG23947.1]
  GFC07_07905 (PbpC) [QGG23092.1]
  GFC07_19135 (MrcB) [QGG25158.1]
  GFC07_16065 [QGG24595.1]
  GFC07_11710 (MtgA) [QGG23797.1]
GT56
  GFC07_15120 [QGG24434.1]
GT73
  GFC07_13575 [QGG24156.1]
GT83
  GFC07_12875 (ArnT) [QGG24023.1]
GT119
  GFC07_18770 (FtsW) [QGG25087.1]
  GFC07_21885 (MrdB) [QGG25680.1]
GT120
  GFC07_15125 (WzyE) [QGG24435.1]
GT121
  GFC07_13580 [QGG26655.1]
PL17
  GFC07_04960 [QGG22553.1]
PL22
  GFC07_10045 [QGG23488.1]
PL38
  GFC07_04955 [QGG22552.1]
  GFC07_04930 [QGG26582.1]
CE4
  GFC07_02045 (PuuE) [QGG22030.1]
CE4+GH153
  GFC07_16225 (PgaB) [QGG24626.1]
CE8
  GFC07_22510 [QGG25775.1]
CE9
  GFC07_22045 (NagA) [QGG25702.1]
CE11
  GFC07_18805 (LpxC) [QGG25094.1]
CBM34+GH13
  GFC07_20040 (MalZ) [QGG25322.1]
CBM41+CBM48+GH13
  GFC07_19120 (PulA) [QGG25156.1]
CBM48+GH13
  GFC07_12645 (GlgB) [QGG23977.1]
  GFC07_12640 (GlgX) [QGG23976.1]
CBM50
  GFC07_10330 [QGG23540.1]
  GFC07_09210 (NlpD) [QGG23331.1]
  GFC07_05225 (MepM) [QGG22600.1]

The entry described above is Klebsiella variicola LEMB11.